A KEGG organism pathway
Organism: Candida albicans (Eukaryotes > Fungi > Ascomycetes > Pichiomycetes)
Derived from the reference map by orthology, which does not show that the pathway is active here.

Genes
KAR2 (CAALFM_C201120WA): Hsp70 family ATPase [K09490; EC 5.6.1.10]
GCN2 (CAALFM_C701330CA): serine/threonine-protein kinase [K16196; EC 2.7.11.1]
AUT7 (CAALFM_C105700WA): ubiquitin-like protein [K08341]
HSP90 (CAALFM_C702030WA): Hsp90 family chaperone [K04079]
CaO19.93 (CAALFM_C600920WA): hypothetical protein [K22758]
CaO19.3827 (CAALFM_C404550CA): metalloendopeptidase [K23010; EC 3.4.24.-]
PIM1 (CAALFM_CR04340WA): ATP-dependent Lon protease [K08675; EC 3.4.21.53]
SUI2 (CAALFM_C106960WA): translation initiation factor eIF2 subunit alpha [K03237]
SUI3 (CAALFM_C704130CA): translation initiation factor eIF2 subunit beta [K03238]
GCD11 (CAALFM_C502170CA): translation initiation factor eIF2 subunit gamma [K03242]
GCN3 (CAALFM_C701220WA): translation initiation factor eIF2B subunit alpha [K03239]
GCD7 (CAALFM_C203990WA): translation initiation factor eIF2B subunit beta [K03754]
GCD1 (CAALFM_CR03990CA): translation initiation factor eIF2B subunit gamma [K03241]
GCD2 (CAALFM_C307250WA): translation initiation factor eIF2B subunit delta [K03680]
GCD6 (CAALFM_C108600CA): translation initiation factor eIF2B catalytic subunit epsilon [K03240]
CaalfMt35: tRNA-Met [K14230]
CaalfMt41: tRNA-Met [K14230]
SAL6 (CAALFM_C603830WA): Sal6p [K06269; EC 3.1.3.16]
PPZ1 (CAALFM_CR06420WA): salt homeostasis regulator [K06269; EC 3.1.3.16]
GLC7 (CAALFM_CR07650WA): type 1 serine/threonine-protein phosphatase catalytic subunit [K06269; EC 3.1.3.16]
SSC1 (CAALFM_C207380WA): Hsp70 family ATPase [K04043]
CaO19.7179 (CAALFM_C704010WA): Hsp70 family ATPase [K04043]
HSP60 (CAALFM_CR06490CA): chaperone ATPase [K04077; EC 5.6.1.7]
TOR1 (CAALFM_C207330WA): phosphatidylinositol kinase-related protein kinase [K07203; EC 2.7.11.1]
KOG1 (CAALFM_C105460WA): ubiquitin-binding TORC1 subunit [K07204]
CaO19.3862 (CAALFM_CR06090WA): TOR complex subunit [K08266]
CaO19.7101 (CAALFM_C700210CA): hypothetical protein [K11137]
CaO19.3062 (CAALFM_C103630WA): hypothetical protein [K20403]
CaO19.372 (CAALFM_C400060WA): gamma-glutamylcyclotransferase [K07232; EC 4.3.2.7]

The pathway described above: Integrated stress response (ISR) signaling pathway - Candida albicans
KEGG pathway cal04156
Class: Cellular Processes > Cell growth and death
